Pathway: Mismatch repair - Cellvibrio sp. PSBB006
KEGG pathway cell03430
Organism: Cellvibrio sp. PSBB006 (Prokaryotes > Bacteria > other Gammaproteobacteria > Cellvibrio)
Genes are placed on KEGG's reference pathway by orthology. The organism may not use every step.
Class: Genetic Information Processing > Replication and repair

DNA mismatch repair (MMR) is a highly conserved biological pathway that plays a key role in maintaining genomic stability. MMR corrects DNA mismatches generated during DNA replication, thereby preventing mutations from becoming permanent in dividing cells. MMR also suppresses homologous recombination and was recently shown to play a role in DNA damage signaling. Defects in MMR are associated with genome-wide instability, predisposition to certain types of cancer including HNPCC, resistance to certain chemotherapeutic agents, and abnormalities in meiosis and sterility in mammalian systems. The Escherichia coli MMR pathway has been extensively studied and is well characterized. In E. coli, the mismatch-activated MutS-MutL-ATP complex licenses MutH to incise the nearest unmethylated GATC sequence. UvrD and an exonuclease generate a gap. This gap is filled by pol III and DNA ligase. The GATC sites are then methylated by Dam. Several human MMR proteins have been identified based on their homology to E. coli MMR proteins. These include human homologs of MutS and MutL. Although E. coli MutS and MutL proteins are homodimers, human MutS and MutL homologs are heterodimers. The role of hemimethylated dGATC sites as a signal for strand discrimination is not conserved from E. coli to human. Human MMR is presumed to be nick-directed in vivo, and is thought to discriminate daughter and template strands using a strand-specific nick.

Genes:
* CBR65_21330: DNA mismatch repair protein MutS [K03555]
* CBR65_16655: DNA mismatch repair protein MutL [K03572]
* CBR65_14560: DNA helicase II [K03657; EC 5.6.2.4]
* CBR65_08055: exodeoxyribonuclease I [K01141; EC 3.1.11.1]
* CBR65_05500: exodeoxyribonuclease VII large subunit [K03601; EC 3.1.11.6]
* CBR65_17100: exodeoxyribonuclease VII small subunit [K03602; EC 3.1.11.6]
* CBR65_05905: single-stranded-DNA-specific exonuclease RecJ [K07462; EC 3.1.-.-]
* CBR65_08955: single-stranded DNA-binding protein [K03111]
* CBR65_07760: DNA polymerase III subunit alpha [K02337; EC 2.7.7.7]
* CBR65_13845: DNA polymerase III subunit beta [K02338; EC 2.7.7.7]
* CBR65_06570: DNA polymerase III subunit gamma/tau [K02343; EC 2.7.7.7]
* CBR65_09515: DNA polymerase III subunit delta [K02340; EC 2.7.7.7]
* CBR65_02305: DNA polymerase III subunit delta' [K02341; EC 2.7.7.7]
* CBR65_02920: DNA polymerase III subunit epsilon [K02342; EC 2.7.7.7]
* CBR65_16570: hypothetical protein [K02342; EC 2.7.7.7]
* CBR65_18560: DNA polymerase III subunit epsilon [K02342; EC 2.7.7.7]
* CBR65_05720: DNA polymerase III subunit chi [K02339; EC 2.7.7.7]
* ligA (CBR65_04280): DNA ligase (NAD(+)) LigA [K01972; EC 6.5.1.2]
